Dolosigranulum pigrum 83VPs-KB5
===============================

Carbohydrate-active enzymes of this genome, by CAZy family (locus or protein name [GenBank protein]).
Taxonomy ID: 29394
Lineage: cellular organisms; Bacteria; Bacillati; Bacillota; Bacilli; Lactobacillales; Carnobacteriaceae; Dolosigranulum
Glycoside Hydrolases (GH) in 30 proteins; GlycosylTransferases (GT) in 17 proteins; Carbohydrate Esterases (CE) in 2 proteins; Carbohydrate-Binding Modules (CBM) in 8 proteins

GH1 (4): FNV33_06980 [QDO91786.1]; FNV33_06640 (LacG) [QDO91743.1]; FNV33_02230 [QDO90929.1]; FNV33_02190 [QDO90921.1]
GH2 (1): FNV33_02310 [QDO90944.1]
GH3 (1): FNV33_00970 (NagZ) [QDO90694.1]
GH13 (4): FNV33_00985 [QDO90697.1]; FNV33_00430 [QDO90594.1]; FNV33_08865 [QDO92098.1]; FNV33_05185 [QDO92371.1]
GH16 (1): FNV33_02665 [QDO91002.1]
GH20 (1): FNV33_01975 (fragment) [QDO90881.1]
GH23 (1): FNV33_02990 [QDO91063.1]
GH29 (2): FNV33_00975 [QDO90695.1]; FNV33_06960 [QDO92393.1]
GH32 (1): FNV33_05750 [QDO92378.1]
GH33 (1): FNV33_02275 [QDO90937.1]
GH35 (1): FNV33_02660 [QDO91001.1]
GH38 (1): FNV33_06975 [QDO91785.1]
GH73 (1): FNV33_05700 [QDO91571.1]
GH73+CBM50 (1): FNV33_07825 [QDO91937.1]
GH92 (1): FNV33_06970 [QDO91784.1]
GH95 (1): FNV33_06595 [QDO91736.1]
GH112 (1): FNV33_08190 (GnpA) [QDO91999.1]
GH125 (1): FNV33_06985 [QDO91787.1]
GH170 (1): FNV33_02240 [QDO90931.1]
GT2 (4): FNV33_04240 [QDO91300.1]; FNV33_04235 [QDO91299.1]; FNV33_05275 [QDO91497.1]; FNV33_05310 [QDO91503.1]
GT4 (4): FNV33_07870 [QDO91946.1]; FNV33_08905 [QDO92105.1]; FNV33_08895 [QDO92104.1]; FNV33_07505 [QDO91883.1]
GT5 (1): FNV33_05195 (GlgA) [QDO91481.1]
GT26 (1): FNV33_07510 [QDO92401.1]
GT28 (1): FNV33_06355 (MurG) [QDO91689.1]
GT35 (1): FNV33_05190 [QDO91480.1]
GT51 (3): FNV33_05395 [QDO91519.1]; FNV33_05835 [QDO91596.1]; FNV33_04020 [QDO91261.1]
GT119 (2): FNV33_08765 [QDO92080.1]; FNV33_08770 [QDO92081.1]
CE4 (1): FNV33_07605 [QDO91900.1]
CE9 (1): FNV33_07490 (NagA) [QDO91880.1]
CBM40+GH33+GH33 (1): FNV33_08675 [QDO92420.1]
CBM41+GH13 (1): FNV33_08840 [QDO92093.1]
CBM48+GH13 (1): FNV33_05210 (GlgB) [QDO91484.1]
CBM50 (1): FNV33_06205 [QDO92384.1]
CBM50+CBM50 (2): FNV33_04275 [QDO91306.1]; FNV33_03830 [QDO91224.1]
CBM50+GH73+CBM50+CBM50+CBM50 (1): FNV33_05535 [QDO91544.1]